Or4c123
Organism: Mus musculus (translated from human by orthology)
Identifier: Q8VG58

Regulation collected from pathway and interaction resources:
E2f4 (Transcription factor E2F4) regulates transcription of Or4c123 [HTRIdb; PMID 17531812]